A KEGG organism pathway
Organism: Azospirillum thiophilum (Prokaryotes > Bacteria > Alphaproteobacteria > Azospirillum)
Projected from a reference pathway through KEGG orthologs, so not all of it need apply to this organism.

[Reaction sequence 1]
Step 1: D-Glucose 1-phosphate => dTDP-glucose. dTTP + D-Glucose 1-phosphate <=> Diphosphate + dTDP-glucose (R02328, EC 2.7.7.24). Catalysed by glucose-1-phosphate thymidylyltransferase: AL072_32435.
Step 2: dTDP-glucose => dTDP-4-oxo-6-deoxy-D-glucose. dTDP-glucose <=> dTDP-4-oxo-6-deoxy-D-glucose + H2O (R06513, EC 4.2.1.46). Catalysed by dTDP-glucose 4,6-dehydratase: AL072_32445.
Step 3: dTDP-4-oxo-6-deoxy-D-glucose <=> dTDP-4-dehydro-beta-L-rhamnose (R06514, EC 5.1.3.13). Catalysed by dTDP-4-dehydrorhamnose 3,5-epimerase: AL072_32450.
Step 4: dTDP-4-dehydro-beta-L-rhamnose => dTDP-L-rhamnose. dTDP-L-rhamnose + NADP+ <=> dTDP-4-dehydro-beta-L-rhamnose + NADPH + H+ (R02777, EC 1.1.1.133). Catalysed by dTDP-4-dehydrorhamnose reductase: AL072_32440.

[Reaction sequence 2]
Step 1: GDP-mannose => GDP-4-dehydro-6-deoxy-D-mannose. GDP-mannose <=> GDP-4-dehydro-6-deoxy-D-mannose + H2O (R00888, EC 4.2.1.47). Catalysed by GDPmannose 4,6-dehydratase: AL072_31675, AL072_31680.
Step 2: GDP-4-dehydro-6-deoxy-D-mannose => GDP-L-fucose. GDP-L-fucose + NADP+ <=> GDP-4-dehydro-6-deoxy-D-mannose + NADPH + H+ (R05692, EC 1.1.1.271). Catalysed by GDP-L-fucose synthase: AL072_25540, AL072_31715, AL072_31765.

[Reaction sequence 3 (genes listed for only part of it)]
Step 1: Sedoheptulose 7-phosphate <=> D-glycero-beta-D-manno-Heptose 7-phosphate (R05645, EC 5.3.1.28). Catalysed by D-sedoheptulose 7-phosphate isomerase: AL072_31915.
Step 2: D-glycero-beta-D-manno-Heptose 7-phosphate => D-glycero-beta-D-manno-Heptose 1,7-bisphosphate. ATP + D-glycero-beta-D-manno-Heptose 7-phosphate <=> ADP + D-glycero-beta-D-manno-Heptose 1,7-bisphosphate (R05646, EC 2.7.1.167). Catalysed by D-beta-D-heptose 7-phosphate kinase / D-beta-D-heptose 1-phosphate adenosyltransferase: AL072_01975.
Step 3: D-glycero-beta-D-manno-Heptose 1,7-bisphosphate => D-glycero-beta-D-manno-Heptose 1-phosphate. Reaction R05647. No gene is listed for this step.
Step 4: D-glycero-beta-D-manno-Heptose 1-phosphate => ADP-D-glycero-beta-D-manno-heptose. ATP + D-glycero-beta-D-manno-Heptose 1-phosphate <=> Diphosphate + ADP-D-glycero-beta-D-manno-heptose (R05644, EC 2.7.7.70). Catalysed by D-beta-D-heptose 7-phosphate kinase / D-beta-D-heptose 1-phosphate adenosyltransferase: AL072_01975.
Step 5: ADP-D-glycero-beta-D-manno-heptose <=> ADP-L-glycero-beta-D-manno-heptose (R05176, EC 5.1.3.20). Catalysed by ADP-L-glycero-D-manno-heptose 6-epimerase: AL072_07815.

[Reaction sequence 4 (genes listed for only part of it)]
Step 1: D-Ribulose 5-phosphate <=> D-Arabinose 5-phosphate. D-Arabinose 5-phosphate <=> D-Ribulose 5-phosphate (R01530, EC 5.3.1.13). Catalysed by arabinose-5-phosphate isomerase: AL072_03610.
Step 2: D-Arabinose 5-phosphate => 3-Deoxy-D-manno-octulosonate 8-phosphate. 3-Deoxy-D-manno-octulosonate 8-phosphate + Orthophosphate <=> Phosphoenolpyruvate + D-Arabinose 5-phosphate + H2O (R03254, EC 2.5.1.55). Catalysed by 2-dehydro-3-deoxyphosphooctonate aldolase (KDO 8-P synthase): AL072_12870.
Step 3: 3-Deoxy-D-manno-octulosonate 8-phosphate => 3-Deoxy-D-manno-octulosonate. Reaction R03350. No gene is listed for this step.
Step 4: 3-Deoxy-D-manno-octulosonate => CMP-3-deoxy-D-manno-octulosonate. CTP + 3-Deoxy-D-manno-octulosonate <=> Diphosphate + CMP-3-deoxy-D-manno-octulosonate (R03351, EC 2.7.7.38). Catalysed by 3-deoxy-manno-octulosonate cytidylyltransferase (CMP-KDO synthetase): AL072_06175.

[Reaction sequence 5 (genes listed for only part of it)]
Step 1: Sedoheptulose 7-phosphate <=> D-glycero-alpha-D-manno-Heptose 7-phosphate (R09769, EC 5.3.1.28). Catalysed by D-sedoheptulose 7-phosphate isomerase: AL072_31915.
Step 2: D-glycero-alpha-D-manno-Heptose 7-phosphate => D-glycero-alpha-D-manno-Heptose 1,7-bisphosphate. D-glycero-alpha-D-manno-Heptose 7-phosphate + ATP <=> D-glycero-alpha-D-manno-Heptose 1,7-bisphosphate + ADP (R09770, EC 2.7.1.168). Catalysed by D-glycero-alpha-D-manno-heptose-7-phosphate kinase: AL072_31755.
Step 3: D-glycero-alpha-D-manno-Heptose 1,7-bisphosphate => D-glycero-alpha-D-manno-Heptose 1-phosphate. Reaction R09771. No gene is listed for this step.
Step 4: D-glycero-alpha-D-manno-Heptose 1-phosphate => GDP-D-glycero-alpha-D-manno-heptose. Reaction R09772. No gene is listed for this step.

[Reaction sequence 6 (genes listed for only part of it)]
Step 1: UDP-N-acetyl-alpha-D-glucosamine => UDP-2-acetamido-4-dehydro-2,6-dideoxyglucose. Reaction R10266. No gene is listed for this step.
Step 2: UDP-2-acetamido-4-dehydro-2,6-dideoxyglucose => UDP-2-acetamido-2,6-dideoxy-alpha-D-glucose. UDP-2-acetamido-4-dehydro-2,6-dideoxyglucose + NADPH + H+ <=> UDP-2-acetamido-2,6-dideoxy-alpha-D-glucose + NADP+ (R12556, EC 1.1.1.426). Catalysed by UDP-N-acetyl-alpha-D-quinovosamine dehydrogenase: AL072_07900. Alternatively: UDP-2-acetamido-4-dehydro-2,6-dideoxyglucose + NADH + H+ <=> UDP-2-acetamido-2,6-dideoxy-alpha-D-glucose + NAD+ (R12760, EC 1.1.1.426). Catalysed by UDP-N-acetyl-alpha-D-quinovosamine dehydrogenase: AL072_07900.

[Further reactions]
* UDP-N-acetyl-alpha-D-glucosamine => UDP-2-acetamido-2,6-dideoxy-beta-L-arabino-hexos-4-ulose. UDP-N-acetyl-alpha-D-glucosamine <=> UDP-2-acetamido-2,6-dideoxy-beta-L-arabino-hexos-4-ulose + H2O (R09697, EC 4.2.1.115). Catalysed by UDP-N-acetylglucosamine 4,6-dehydratase: AL072_32355.
* UDP-glucose => UDP-glucuronate. UDP-glucose + H2O + 2 NAD+ <=> UDP-glucuronate + 2 NADH + 2 H+ (R00286, EC 1.1.1.22). Catalysed by UDPglucose 6-dehydrogenase: AL072_23695, AL072_32425.
* CDP-4-dehydro-6-deoxy-D-glucose => CDP-4-dehydro-3,6-dideoxy-D-glucose. CDP-4-dehydro-3,6-dideoxy-D-glucose + NAD+ + H2O <=> CDP-4-dehydro-6-deoxy-D-glucose + NADH + H+ (R03391, EC 1.17.1.1). Catalysed by CDP-4-dehydro-6-deoxyglucose reductase, E1: AL072_31845.
* CDP-4-dehydro-6-deoxy-D-glucose => CDP-4-dehydro-3,6-dideoxy-D-glucose. CDP-4-dehydro-3,6-dideoxy-D-glucose + NADP+ + H2O <=> CDP-4-dehydro-6-deoxy-D-glucose + NADPH + H+ (R03392, EC 1.17.1.1). Catalysed by CDP-4-dehydro-6-deoxyglucose reductase, E1: AL072_31845.
* UDP-N-acetyl-alpha-D-glucosamine => UDP-N-acetyl-2-amino-2-deoxy-D-glucuronate. UDP-N-acetyl-alpha-D-glucosamine + 2 NAD+ + H2O <=> UDP-N-acetyl-2-amino-2-deoxy-D-glucuronate + 2 NADH + 2 H+ (R00421, EC 1.1.1.136). Catalysed by UDP-N-acetyl-D-glucosamine dehydrogenase: AL072_32520.
* GDP-4-dehydro-6-deoxy-D-mannose => GDP-4-dehydro-3,6-dideoxy-alpha-D-mannose. GDP-4-dehydro-6-deoxy-D-mannose + L-Glutamate <=> GDP-4-dehydro-3,6-dideoxy-alpha-D-mannose + 2-Oxoglutarate + Ammonia (R11409, EC 4.2.1.168). Catalysed by GDP-4-dehydro-6-deoxy-alpha-D-mannose 3-dehydratase: AL072_31845.
* UDP-N-acetyl-D-mannosamine => UDP-N-acetyl-D-mannosaminouronate. UDP-N-acetyl-D-mannosamine + 2 NAD+ + H2O <=> UDP-N-acetyl-D-mannosaminouronate + 2 NADH + 2 H+ (R03317, EC 1.1.1.336). Catalysed by UDP-N-acetyl-D-mannosaminuronic acid dehydrogenase: AL072_25550.
* D-Mannose 1-phosphate <=> GDP-mannose. GTP + D-Mannose 1-phosphate <=> Diphosphate + GDP-mannose (R00885, EC 2.7.7.13). Catalysed by mannose-1-phosphate guanylyltransferase / mannose-6-phosphate isomerase: cpsB (AL072_32385).
* D-Glucose 1-phosphate <=> UDP-glucose. UTP + D-Glucose 1-phosphate <=> Diphosphate + UDP-glucose (R00289, EC 2.7.7.9). Catalysed by UTP--glucose-1-phosphate uridylyltransferase: AL072_23690.
* N-Acetyl-alpha-D-glucosamine 1-phosphate => UDP-N-acetyl-alpha-D-glucosamine. UTP + N-Acetyl-alpha-D-glucosamine 1-phosphate <=> Diphosphate + UDP-N-acetyl-alpha-D-glucosamine (R00416, EC 2.7.7.23). Catalysed by bifunctional UDP-N-acetylglucosamine pyrophosphorylase / glucosamine-1-phosphate N-acetyltransferase: glmU (AL072_21330).

[Compounds on the reference map, across all species]
UDP-glucose; UDP-N-acetyl-alpha-D-glucosamine; UDP-alpha-D-galactose; D-Fructose 6-phosphate; GDP-mannose; D-Glucose 1-phosphate; CMP-N-acetylneuraminate; UDP-glucuronate; UDP-N-acetyl-D-galactosamine; N-Acetylneuraminate; D-Mannose 6-phosphate; GDP-L-fucose; CDP-glucose; UDP-D-galacturonate; D-Mannose 1-phosphate; N-Acetyl-D-mannosamine; dTDP-4-dehydro-beta-L-rhamnose; dTDP-glucose; UDP-N-acetyl-D-mannosamine; CDP-4-dehydro-6-deoxy-D-glucose; GDP-4-dehydro-6-deoxy-D-mannose; CDP-abequose; UDP-L-iduronate; GDP-6-deoxy-D-talose; GDP-6-deoxy-D-mannose; dTDP-6-deoxy-beta-L-talose; dTDP-L-rhamnose; CDP-3,6-dideoxy-D-glucose; CDP-3,6-dideoxy-D-mannose; UDP-alpha-D-galactofuranose; dTDP-4-amino-4,6-dideoxy-D-glucose; CDP-4-dehydro-3,6-dideoxy-D-glucose; dTDP-4-amino-4,6-dideoxy-D-galactose; N-Acetyl-alpha-D-glucosamine 1-phosphate; UDP-N-acetyl-2-amino-2-deoxy-D-glucuronate; UDP-2-acetamido-4-dehydro-2,6-dideoxyglucose; UDP-2-acetamido-4-amino-2,4,6-trideoxy-alpha-D-glucose; dTDP-4-acetamido-4,6-dideoxy-D-glucose; UDP-N-acetyl-D-mannosaminouronate; dTDP-D-fucose; dTDP-4-oxo-6-deoxy-D-glucose; dTDP-3-oxo-6-deoxy-D-glucose; dTDP-3-amino-3,6-dideoxy-D-glucose; UDP-N-acetyl-D-galactosaminuronic acid; CDP-4-dehydro-3,6-dideoxy-D-glucose epimer; CDP-ascarylose; UDP-2,3-diacetamido-2,3-dideoxy-alpha-D-glucuronate; UDP-2,3-diacetamido-2,3-dideoxy-alpha-D-mannuronate; UDP-2-acetamido-2,6-dideoxy-beta-L-arabino-hexos-4-ulose; dTDP-3-amino-3,6-dideoxy-alpha-D-galactopyranose; dTDP-3-dehydro-6-deoxy-alpha-D-galactopyranose; UDP-4-amino-4,6-dideoxy-N-acetyl-beta-L-altrosamine; UDP-2,4-bis(acetamido)-2,4,6-trideoxy-beta-L-altropyranose; 2,4-Bis(acetamido)-2,4,6-trideoxy-beta-L-altropyranose; Pseudaminic acid; CMP-pseudaminic acid; dTDP-3-acetamido-3,6-dideoxy-alpha-D-galactopyranose; UDP-2-acetamido-3-amino-2,3-dideoxy-alpha-D-glucuronate; UDP-2-acetamido-2-deoxy-alpha-D-ribo-hex-3-uluronate; dTDP-4-acetamido-4,6-dideoxy-alpha-D-galactose; GDP-4-dehydro-3,6-dideoxy-alpha-D-mannose; GDP-beta-L-colitose; GDP-4-amino-4,6-dideoxy-alpha-D-mannose; GDP-4-acetamido-4,6-dideoxy-alpha-D-mannose; dTDP-alpha-D-fucofuranose; UDP-2-acetamido-2,6-dideoxy-beta-L-talose; UDP-2-acetamido-2,6-dideoxy-beta-L-lyxo-4-hexulose; UDP-N-acetyl-beta-L-fucosamine; UDP-2-acetamido-2-deoxy-alpha-D-galacturonamide; UDP-2,3-dideoxy-2-acetamido-3-acetamidino-alpha-D-mannuronic acid; UDP-2-acetamido-4-(D-alanylamino)-2,4,6-trideoxy-alpha-D-glucopyranose; UDP-2-acetamido-4-(D-alanylamino)-2,4,6-trideoxy-alpha-D-mannopyranose; 2-Acetamido-4-(D-alanylamino)-2,4,6-trideoxy-D-mannopyranose; 5-N-Acetyl-7-N-(D-alanyl)-legionaminic acid; CMP-5-N-acetyl-7-N-(D-alanyl)-legionaminic acid; UDP-2,4-diacetamido-2,4,6-trideoxy-beta-L-idose; UDP-2,4-diacetamido-2,4,6-trideoxy-beta-L-gulose; 2,4-Diacetamido-2,4,6-trideoxy-beta-L-gulose; 5,7-Diacetamido-3,5,7,9-tetradeoxy-L-glycero-D-galacto-non-2-ulosonic acid; CMP-5,7-diacetamido-3,5,7,9-tetradeoxy-L-glycero-D-galacto-non-2-ulosonic acid; dTDP-3-acetamido-3,6-dideoxy-alpha-D-glucose; UDP-2-acetamido-2,6-dideoxy-beta-L-mannose; UDP-2-acetamido-2,6-dideoxy-beta-L-glucose; UDP-2-acetamido-2,6-dideoxy-alpha-D-galactose; UDP-2-acetamido-2,6-dideoxy-alpha-D-glucose; UDP-2,6-dideoxy-2-acetamidino-beta-L-galactose; UDP-4-amino-4,6-dideoxy-N-acetyl-beta-L-idosamine; GDP-N-formyl-alpha-D-perosamine; UDP-2-acetamido-4-amino-2,4,6-trideoxy-D-galactose; UDP-2-acetamido-2-deoxy-L-altruronic acid

This pathway is O-Antigen nucleotide sugar biosynthesis - Azospirillum thiophilum.
KEGG pathway ati00541
Class: Metabolism > Glycan biosynthesis and metabolism

The O-antigen is a repetitive glycan polymer with a repeat unit of two to six sugar residues, and comprises the outermost and immunogenic domain of the lipopolysaccharide (map00540). Most of the sugar residues are derived from nucleotide sugars and the genes for their biosynthesis seem to be well conserved among Gram-negative bacterial species. They include UDP-sugars synthesized from Glc-1P via UDP-Glc or from GlcNAc-1P via UDP-GlcNAc, GDP-sugars synthesized from Fru-6P via GDP-Man, and dTDP-sugars and CDP-sugars synthesized from Glc-1P via dTDP-Glc and CDP-Glc, respectively. CMP-sugars are also synthesized from UDP-GlcNAc. The O-antigen nucleotide sugar biosynthesis genes often form gene clusters with glycosyltransferase genes and other processing genes such as for translocation and polymerization.

[Modules complete in this genome]
* dTDP-L-Rha biosynthesis, Glc-1P => dTDP-L-Rha (M00793)
* GDP-L-Fuc biosynthesis, GDP-Man => GDP-L-Fuc (M01016)
* GDP-D-Rha4N biosynthesis, Fru-6P => GDP-D-Rha4N (M01006)

[Related pathways]
* Amino sugar and nucleotide sugar metabolism
